MapMan bin: Lipid metabolism > lipid degradation > fatty acid degradation > glyoxylate cycle > acetate-malate shunt > peroxisomal acetyl-CoA synthetase (ACN/BZU)
Species: Setaria viridis
Database: MapMan bin assignment (PLAZA 5.0)
Identifier: 5.7.3.6.6.1
Parent bin: Lipid metabolism > lipid degradation > fatty acid degradation > glyoxylate cycle > acetate-malate shunt

Genes assigned to this bin (2):
- LOC117835972 (acetate--CoA ligase CCL3)
- LOC117835973 (acetate--CoA ligase CCL3)
